One subsystem of Chlorella Ohadii GEM (fayazsoleymani/c_ohadii_GEM), a genome-scale metabolic model of Chlorella ohadii: 6 reactions and 6 genes.

- cytidine + H2O => cytosine + D-Ribofuranose in the cytoplasm. cytidine nucleosidase (EC 3.2.2.3), encoded by KAI7845743.1.
- nicotinamide + H2O => ammonium + nicotinate in the cytoplasm. nicotinamidase;nicotinamide amidase (EC 3.5.1.19), encoded by KAI7839868.1.
- 2-hydroxy-dATP + H2O => 2-hydroxy-dAMP + H+ + diphosphate in the chloroplast. oxidized nucleoside triphosphate pyrophosphohydrolase;2-hydroxy-dATP diphosphatase (EC 3.6.1.56), encoded by KAI7838483.1.
- 2 H+ + H2O + N-carbamoylputrescine => ammonium + CO2 + putrescine in the extracellular. N-carbamoylputrescine amidohydrolase;N-carbamolyputrescine amidohydrolase (EC 3.5.1.53), encoded by KAI7845119.1.
- glycine + oxygen + H2O => ammonium + glyoxylate + hydrogen peroxide in the cytoplasm. glycine oxidase/deaminase (EC 1.4.3.3, 1.4.3.19), encoded by KAI7841247.1.
- oxygen + arachidonate => (8S)-HPETE in the cytoplasm. Arachidonate:oxygen 8-oxidoreductase (EC 1.13.11.40), encoded by KAI7841895.1.

Genes: KAI7845743.1, KAI7839868.1, KAI7838483.1, KAI7845119.1, KAI7841247.1, KAI7841895.1

Subsystem: pyridine nucleotide cycling (plants)